Isopentenyl diphosphate biosynthesis via mevalonate pathway in Candidatus Brevifilum fermentans

Class: Isoprenoid biosynthesis. Proteins placed by automatic annotation (unreviewed entries).

Other members. Genes: mvk (CFX1CAM_1692, A0A1Y6K7D4)
